Galactose metabolism - Rhizobium jaguaris
KEGG pathway rjg00052
Organism: Rhizobium jaguaris (Prokaryotes > Bacteria > Alphaproteobacteria > Rhizobium)
The steps and any description are KEGG's general ones. This genome's genes are matched to them by orthology.
Class: Metabolism > Carbohydrate metabolism

## Galactonate degradation, De Ley-Doudoroff pathway, galactonate => glycerate-3P (module M00552, complete in this genome)
(1) D-Galactonate => 2-Dehydro-3-deoxy-D-galactonate. D-Galactonate <=> 2-Dehydro-3-deoxy-D-galactonate + H2O (R03033, EC 4.2.1.6). Catalysed by galactonate dehydratase: CCGE525_18600, CCGE525_21130, CCGE525_31500.
(2) 2-Dehydro-3-deoxy-D-galactonate => 2-Dehydro-3-deoxy-6-phospho-D-galactonate. ATP + 2-Dehydro-3-deoxy-D-galactonate <=> ADP + 2-Dehydro-3-deoxy-6-phospho-D-galactonate (R03387, EC 2.7.1.58). Catalysed by 2-dehydro-3-deoxygalactonokinase: CCGE525_05055.
(3) 2-Dehydro-3-deoxy-6-phospho-D-galactonate => D-Glyceraldehyde 3-phosphate. 2-Dehydro-3-deoxy-6-phospho-D-galactonate <=> Pyruvate + D-Glyceraldehyde 3-phosphate (R01064, EC 4.1.2.21). Catalysed by 2-dehydro-3-deoxyphosphogalactonate aldolase: CCGE525_05050.
(4) D-Glyceraldehyde 3-phosphate => 3-Phospho-D-glyceroyl phosphate. D-Glyceraldehyde 3-phosphate + Orthophosphate + NAD+ <=> 3-Phospho-D-glyceroyl phosphate + NADH + H+ (R01061, EC 1.2.1.12). Catalysed by glyceraldehyde 3-phosphate dehydrogenase (phosphorylating): gap (CCGE525_17095).
(5) 3-Phospho-D-glyceroyl phosphate => 3-Phospho-D-glycerate. ATP + 3-Phospho-D-glycerate <=> ADP + 3-Phospho-D-glyceroyl phosphate (R01512, EC 2.7.2.3). Catalysed by phosphoglycerate kinase: CCGE525_17110.

## UDP-Galf biosynthesis, UDP-Glc => UDP-Galf (module M01004, complete in this genome)
(1) UDP-glucose <=> UDP-alpha-D-galactose (R00291, EC 5.1.3.2). Catalysed by UDP-glucose 4-epimerase: galE (CCGE525_03930), galE (CCGE525_21610), CCGE525_26885.
(2) UDP-alpha-D-galactose <=> UDP-alpha-D-galactofuranose (R00505, EC 5.4.99.9). Catalysed by UDP-galactopyranose mutase: glf (CCGE525_12105).

## Further reactions
  D-Galactose <=> alpha-D-Galactose (R10619, EC 5.1.3.3). Catalysed by aldose 1-epimerase: CCGE525_21290.
  Galactitol => D-Tagatose. Galactitol + NAD+ <=> D-Tagatose + NADH + H+ (R02928, EC 1.1.1.16). Catalysed by galactitol 2-dehydrogenase / sorbitol dehydrogenase: CCGE525_24170.
  D-Tagatose <=> D-Tagatose 6-phosphate. ATP + D-Tagatose <=> ADP + D-Tagatose 6-phosphate (R02927, EC 2.7.1.101). Catalysed by tagatose kinase: CCGE525_24500.
  D-Tagatose 6-phosphate <=> D-Fructose 6-phosphate (R11623, EC 5.1.3.40). Catalysed by D-tagatose 6-phosphate 4-epimerase: CCGE525_23380, CCGE525_24505.
  D-Galactose => D-Galactono-1,4-lactone. D-Galactose + NAD+ <=> D-Galactono-1,4-lactone + NADH + H+ (R01094, EC 1.1.1.48). Catalysed by D-galactose 1-dehydrogenase: CCGE525_07415; galactose dehydrogenase: CCGE525_05060.
  D-Galactose => D-Galactono-1,4-lactone. D-Galactose + NADP+ <=> D-Galactono-1,4-lactone + NADPH + H+ (R01097, EC 1.1.1.120, 1.1.1.48). Catalysed by D-galactose 1-dehydrogenase: CCGE525_07415; galactose dehydrogenase: CCGE525_05060.
  Lactose => alpha-D-Glucose + D-Galactose. Lactose + H2O <=> alpha-D-Glucose + D-Galactose (R01678, EC 3.2.1.23). Catalysed by beta-galactosidase: CCGE525_21015, CCGE525_29655.
  alpha-D-Glucose <=> alpha-D-Glucose 6-phosphate. ATP + alpha-D-Glucose <=> ADP + alpha-D-Glucose 6-phosphate (R01786, EC 2.7.1.2). Catalysed by glucokinase: CCGE525_01345; glucokinase: CCGE525_24440.
  Galactan => D-Galactose. Galactan + H2O <=> D-Galactose + Galactan (R01105, EC 3.2.1.23). Catalysed by beta-galactosidase: CCGE525_21015, CCGE525_29655; beta-galactosidase: CCGE525_32945.
  alpha-D-Galactosyl-(1->3)-1D-myo-inositol <=> D-Galactose + myo-Inositol. alpha-D-Galactosyl-(1->3)-1D-myo-inositol + H2O <=> myo-Inositol + D-Galactose (R01194, EC 3.2.1.22). Catalysed by alpha-galactosidase: CCGE525_29675, CCGE525_29700.
  Raffinose => Sucrose. Raffinose + H2O <=> D-Galactose + Sucrose (R01103, EC 3.2.1.22). Catalysed by alpha-galactosidase: CCGE525_29675, CCGE525_29700.
  Sucrose => D-Glucose + D-Fructose. Sucrose + H2O <=> D-Fructose + D-Glucose (R00801, EC 3.2.1.20). Catalysed by alpha-glucosidase: CCGE525_04350, CCGE525_14305.
  Melibiose => D-Galactose + D-Glucose. Melibiose + H2O <=> D-Galactose + D-Glucose (R01101, EC 3.2.1.22). Catalysed by alpha-galactosidase: CCGE525_29675, CCGE525_29700.
  Stachyose => D-Galactose + Raffinose. Stachyose + H2O <=> Raffinose + D-Galactose (R03634, EC 3.2.1.22). Catalysed by alpha-galactosidase: CCGE525_29675, CCGE525_29700.
  D-Gal alpha 1->6D-Gal alpha 1->6D-Glucose => Melibiose + D-Galactose. D-Gal alpha 1->6D-Gal alpha 1->6D-Glucose + H2O <=> D-Galactose + Melibiose (R05549, EC 3.2.1.22). Catalysed by alpha-galactosidase: CCGE525_29675, CCGE525_29700.
  D-Glucose 1-phosphate <=> UDP-glucose. UTP + D-Glucose 1-phosphate <=> Diphosphate + UDP-glucose (R00289, EC 2.7.7.9). Catalysed by UTP--glucose-1-phosphate uridylyltransferase: galU (CCGE525_17500), CCGE525_29420.
  D-Glucose 1-phosphate <=> alpha-D-Glucose 6-phosphate (R00959, EC 5.4.2.2). Catalysed by phosphoglucomutase: CCGE525_17790.
  3-beta-D-Galactosyl-sn-glycerol <=> Glycerol + D-Galactose. 3-beta-D-Galactosyl-sn-glycerol + H2O <=> D-Galactose + Glycerol (R01104, EC 3.2.1.22). Catalysed by alpha-galactosidase: CCGE525_29675, CCGE525_29700.
  Epimelibiose <=> D-Mannose + D-Galactose. Epimelibiose + H2O <=> D-Mannose + D-Galactose (R01329, EC 3.2.1.22). Catalysed by alpha-galactosidase: CCGE525_29675, CCGE525_29700.
  Melibiitol <=> D-Sorbitol + D-Galactose. Melibiitol + H2O <=> D-Sorbitol + D-Galactose (R02926, EC 3.2.1.22). Catalysed by alpha-galactosidase: CCGE525_29675, CCGE525_29700.

## Modules complete in this genome
  Galactonate degradation, De Ley-Doudoroff pathway, galactonate => glycerate-3P (M00552)
  UDP-Galf biosynthesis, UDP-Glc => UDP-Galf (M01004)
